Fatty acid beta-oxidation in Rubripirellula reticaptiva

Class: Lipid metabolism. Proteins placed by automatic annotation (unreviewed entries).

Member: 3-hydroxyacyl-CoA dehydrogenase (EC 1.1.1.35). Genes: fadJ (Poly59_15970, A0A5C6F446)
  a (3S)-3-hydroxyacyl-CoA + NAD(+) = a 3-oxoacyl-CoA + NADH + H(+) [RHEA:22432]
